Fatty acid biosynthesis in Streptomyces alboniger

Class: Lipid metabolism. Proteins placed by automatic annotation (unreviewed entries).

Member: beta-ketoacyl-[acyl-carrier-protein] synthase III (EC 2.3.1.180). Genes: fabH (CP975_33730, A0A0D3RJC2), fabH (CP975_10720, A0A5J6HL78), fabH (CP975_22910, A0A5J6HNY0), fabH (CP975_30600, A0A5J6HR75)
  malonyl-[ACP] + acetyl-CoA + H(+) = 3-oxobutanoyl-[ACP] + CO2 + CoA [RHEA:12080]
Member: 3-oxoacyl-[acyl-carrier-protein] reductase (EC 1.1.1.100). Genes: fabG (CP975_07585, A0A5J6HB46), fabG (CP975_22760, A0A5J6HL73)
  a (3R)-hydroxyacyl-[ACP] + NADP(+) = a 3-oxoacyl-[ACP] + NADPH + H(+) [RHEA:17397]
Member: beta-ketoacyl-[acyl-carrier-protein] synthase I (EC 2.3.1.41); beta-ketoacyl-[acyl-carrier-protein] synthase II (EC 2.3.1.179). Genes: CP975_02585 (A0A5J6HB45), fabF (CP975_10730, A0A5J6HCL3), CP975_22900 (A0A5J6HKL2)
  a fatty acyl-[ACP] + malonyl-[ACP] + H(+) = a 3-oxoacyl-[ACP] + holo-[ACP] + CO2 [RHEA:22836]
  (9Z)-hexadecenoyl-[ACP] + malonyl-[ACP] + H(+) = 3-oxo-(11Z)-octadecenoyl-[ACP] + holo-[ACP] + CO2 [RHEA:55040]
Other members. Genes: acpP (CP975_02570, A0A5J6HD80), acpP (CP975_10725, A0A5J6HEC8), acpP (CP975_22795, A0A5J6HI17)
